L-valine biosynthesis in Methanosarcina thermophila TM-1

Class: Amino-acid biosynthesis. Proteins placed by automatic annotation (unreviewed entries).

Sub-pathway: L-valine from pyruvate
Step 1 of 4: acetolactate synthase (EC 2.2.1.6). Genes: MSTHT_2352 (A0A0E3KZD2), MSTHT_2353 (A0A0E3NDE9)
  2 pyruvate + H(+) = (2S)-2-acetolactate + CO2 [RHEA:25249]
Step 2 of 4: ketol-acid reductoisomerase (NADP(+)) (EC 1.1.1.86); ketol-acid reductoisomerase [NAD(P)(+)] (EC 1.1.1.383); ketol-acid reductoisomerase (NAD(+)) (EC 1.1.1.382). Genes: ilvC (MSTHT_2354, A0A0E3KQB8)
  (2R)-2,3-dihydroxy-3-methylbutanoate + NADP(+) = (2S)-2-acetolactate + NADPH + H(+) [RHEA:22068]
  (2R,3R)-2,3-dihydroxy-3-methylpentanoate + NADP(+) = (S)-2-ethyl-2-hydroxy-3-oxobutanoate + NADPH + H(+) [RHEA:13493]
  (2R)-2,3-dihydroxy-3-methylbutanoate + NAD(+) = (2S)-2-acetolactate + NADH + H(+) [RHEA:30627]
Step 3 of 4: dihydroxy-acid dehydratase (EC 4.2.1.9). Genes: ilvD (MSTHT_0014, A0A0E3KXV0)
  (2R)-2,3-dihydroxy-3-methylbutanoate = 3-methyl-2-oxobutanoate + H2O [RHEA:24809]
  (2R,3R)-2,3-dihydroxy-3-methylpentanoate = (S)-3-methyl-2-oxopentanoate + H2O [RHEA:27694]
Step 4 of 4: branched-chain-amino-acid transaminase (EC 2.6.1.42). Genes: ilvE (MSTHT_1624, A0A0E3NCH3)
  L-isoleucine + 2-oxoglutarate = (S)-3-methyl-2-oxopentanoate + L-glutamate [RHEA:24801]
  L-valine + 2-oxoglutarate = 3-methyl-2-oxobutanoate + L-glutamate [RHEA:24813]
  L-leucine + 2-oxoglutarate = 4-methyl-2-oxopentanoate + L-glutamate [RHEA:18321]
